Pathway: Porphyrin metabolism - Pseudomonas piscis
KEGG pathway ppii00860
Organism: Pseudomonas piscis (Prokaryotes > Bacteria > other Gammaproteobacteria > Pseudomonas)
Genes are placed on KEGG's reference pathway by orthology. The organism may not use every step.
Class: Metabolism > Metabolism of cofactors and vitamins

Heme biosynthesis, plants and bacteria, glutamate => heme (module M00121, complete in this genome):
1) L-Glutamate => L-Glutamyl-tRNA(Glu). tRNA(Glu) + L-Glutamate + ATP <=> L-Glutamyl-tRNA(Glu) + Diphosphate + AMP (R05578, EC 6.1.1.17). Catalysed by glutamyl-tRNA synthetase: gltX (QL104_10785).
2) L-Glutamyl-tRNA(Glu) => (S)-4-Amino-5-oxopentanoate. L-Glutamyl-tRNA(Glu) + NADPH + H+ <=> (S)-4-Amino-5-oxopentanoate + tRNA(Glu) + NADP+ (R04109, EC 1.2.1.70). Catalysed by glutamyl-tRNA reductase: hemA (QL104_26310).
3) (S)-4-Amino-5-oxopentanoate => 5-Aminolevulinate. 5-Aminolevulinate <=> (S)-4-Amino-5-oxopentanoate (R02272, EC 5.4.3.8). Catalysed by glutamate-1-semialdehyde 2,1-aminomutase: QL104_14660, hemL (QL104_27600).
4) 5-Aminolevulinate => Porphobilinogen. 2 5-Aminolevulinate <=> Porphobilinogen + 2 H2O (R00036, EC 4.2.1.24). Catalysed by porphobilinogen synthase: hemB (QL104_12115), hemB (QL104_30270).
5) Porphobilinogen => Hydroxymethylbilane. 4 Porphobilinogen + H2O <=> Hydroxymethylbilane + 4 Ammonia (R00084, EC 2.5.1.61). Catalysed by hydroxymethylbilane synthase: hemC (QL104_30370).
6) Hydroxymethylbilane => Uroporphyrinogen III. Hydroxymethylbilane <=> Uroporphyrinogen III + H2O (R03165, EC 4.2.1.75). Catalysed by uroporphyrinogen-III synthase: QL104_30365.
7) Uroporphyrinogen III => Coproporphyrinogen III. Uroporphyrinogen III <=> Coproporphyrinogen III + 4 CO2 (R03197, EC 4.1.1.37). Catalysed by uroporphyrinogen decarboxylase: hemE (QL104_02320).
8) Coproporphyrinogen III => Protoporphyrinogen IX. Coproporphyrinogen III + Oxygen <=> Protoporphyrinogen IX + 2 CO2 + 2 H2O (R03220, EC 1.3.3.3). Catalysed by coproporphyrinogen III oxidase: hemF (QL104_00145). Alternatively: Coproporphyrinogen III + 2 S-Adenosyl-L-methionine <=> Protoporphyrinogen IX + 2 CO2 + 2 L-Methionine + 2 5'-Deoxyadenosine (R06895, EC 1.3.98.3). Catalysed by oxygen-independent coproporphyrinogen III oxidase: hemN (QL104_10025), QL104_14250.
9) Protoporphyrinogen IX => Protoporphyrin. Protoporphyrinogen IX + 3 Acceptor <=> Protoporphyrin + 3 Reduced acceptor (R12605, EC 1.3.99.-). Catalysed by protoporphyrinogen IX oxidase: hemJ (QL104_28435).
10) Protoporphyrin => Heme. Protoporphyrin + Fe2+ <=> Heme + 2 H+ (R00310, EC 4.98.1.1). Catalysed by protoporphyrin/coproporphyrin ferrochelatase: hemH (QL104_26215).

Cobalamin biosynthesis, cobyrinate a,c-diamide => cobalamin (module M00122, complete in this genome):
1) Cob(II)yrinate a,c diamide => Adenosyl cobyrinate a,c diamide. 2 ATP + 2 Cob(II)yrinate a,c diamide + [Reduced NADPH---hemoprotein reductase] <=> 2 Triphosphate + 2 Adenosyl cobyrinate a,c diamide + [Oxidized NADPH---hemoprotein reductase] (R12184, EC 2.5.1.17). Catalysed by cob(I)alamin adenosyltransferase: QL104_24410; cob(I)alamin adenosyltransferase: cobO (QL104_22970).
2) Adenosyl cobyrinate a,c diamide => Adenosyl cobyrinate hexaamide. Adenosyl cobyrinate a,c diamide + 4 L-Glutamine + 4 ATP + 4 H2O <=> Adenosyl cobyrinate hexaamide + 4 L-Glutamate + 4 Orthophosphate + 4 ADP (R05225, EC 6.3.5.10). Catalysed by adenosylcobyric acid synthase: QL104_22945.
3) Adenosyl cobyrinate hexaamide => Adenosyl cobinamide. ATP + Adenosyl cobyrinate hexaamide + (R)-1-Aminopropan-2-ol <=> ADP + Orthophosphate + Adenosyl cobinamide (R07302, EC 6.3.1.10). Catalysed by cobalamin biosynthesis protein CobC: cobD (QL104_22950); adenosylcobinamide-phosphate synthase: cbiB (QL104_22955).
4) Adenosyl cobinamide => Adenosyl cobinamide phosphate. Adenosyl cobinamide + ATP <=> Adenosyl cobinamide phosphate + ADP (R05221, EC 2.7.1.156). Catalysed by adenosylcobinamide kinase / adenosylcobinamide-phosphate guanylyltransferase: cobU (QL104_22940). Alternatively: Adenosyl cobinamide + GTP <=> Adenosyl cobinamide phosphate + GDP (R06558, EC 2.7.1.156). Catalysed by adenosylcobinamide kinase / adenosylcobinamide-phosphate guanylyltransferase: cobU.
* Alternative to steps 3-4: Adenosyl cobyrinate hexaamide => Adenosyl cobinamide phosphate. Adenosyl cobyrinate hexaamide + D-1-Aminopropan-2-ol O-phosphate + ATP <=> Adenosyl cobinamide phosphate + ADP + Orthophosphate (R06529, EC 6.3.1.10). Catalysed by cobalamin biosynthesis protein CobC: cobD; adenosylcobinamide-phosphate synthase: cbiB.
5) Adenosyl cobinamide phosphate => Adenosine-GDP-cobinamide. Adenosyl cobinamide phosphate + GTP <=> Adenosine-GDP-cobinamide + Diphosphate (R05222, EC 2.7.7.62). Catalysed by adenosylcobinamide kinase / adenosylcobinamide-phosphate guanylyltransferase: cobU.
6) New starting compound: Dimethylbenzimidazole => N1-(5-Phospho-alpha-D-ribosyl)-5,6-dimethylbenzimidazole. Nicotinate D-ribonucleotide + Dimethylbenzimidazole <=> Nicotinate + N1-(5-Phospho-alpha-D-ribosyl)-5,6-dimethylbenzimidazole + H+ (R04148, EC 2.4.2.21). Catalysed by nicotinate-nucleotide--dimethylbenzimidazole phosphoribosyltransferase: cobT (QL104_22935).
7) N1-(5-Phospho-alpha-D-ribosyl)-5,6-dimethylbenzimidazole => alpha-Ribazole. N1-(5-Phospho-alpha-D-ribosyl)-5,6-dimethylbenzimidazole + H2O <=> alpha-Ribazole + Orthophosphate (R04594, EC 3.1.3.73). Catalysed by alpha-ribazole phosphatase: cobC (QL104_22930).
8) Adenosine-GDP-cobinamide + alpha-Ribazole => Cobamide coenzyme. Cobamide coenzyme + GMP <=> Adenosine-GDP-cobinamide + alpha-Ribazole (R05223, EC 2.7.8.26). Catalysed by adenosylcobinamide-GDP ribazoletransferase: QL104_22925.

Siroheme biosynthesis, glutamyl-tRNA => siroheme (module M00846, complete in this genome):
1) L-Glutamyl-tRNA(Glu) => (S)-4-Amino-5-oxopentanoate. Reaction R04109 (hemA), as in step 2 of module M00121.
2) (S)-4-Amino-5-oxopentanoate => 5-Aminolevulinate. Reaction R02272 (QL104_14660, hemL), as in step 3 of module M00121.
3) 5-Aminolevulinate => Porphobilinogen. Reaction R00036 (hemB), as in step 4 of module M00121.
4) Porphobilinogen => Hydroxymethylbilane. Reaction R00084 (hemC), as in step 5 of module M00121.
5) Hydroxymethylbilane => Uroporphyrinogen III. Reaction R03165 (QL104_30365), as in step 6 of module M00121.
6) Uroporphyrinogen III => Precorrin 2. 2 S-Adenosyl-L-methionine + Uroporphyrinogen III <=> 2 S-Adenosyl-L-homocysteine + Precorrin 2 (R03194, EC 2.1.1.107). Catalysed by uroporphyrin-III C-methyltransferase / precorrin-2 dehydrogenase / sirohydrochlorin ferrochelatase: cysG (QL104_20345); uroporphyrin-III C-methyltransferase: QL104_09830, cobA (QL104_14260); uroporphyrin-III C-methyltransferase: QL104_30360.
7) Precorrin 2 => Sirohydrochlorin. Precorrin 2 + NAD+ <=> Sirohydrochlorin + NADH + H+ (R03947, EC 1.3.1.76). Catalysed by uroporphyrin-III C-methyltransferase / precorrin-2 dehydrogenase / sirohydrochlorin ferrochelatase: cysG.
8) Sirohydrochlorin => Siroheme. Siroheme + 2 H+ <=> Fe2+ + Sirohydrochlorin (R02864, EC 4.99.1.4). Catalysed by uroporphyrin-III C-methyltransferase / precorrin-2 dehydrogenase / sirohydrochlorin ferrochelatase: cysG.

Cobalamin biosynthesis, anaerobic, uroporphyrinogen III => sirohydrochlorin => cobyrinate a,c-diamide (module M00924, partly present):
1) Uroporphyrinogen III => Precorrin 2. Reaction R03194 (cysG, QL104_09830, cobA, QL104_30360), as in step 6 of module M00846.
2) Precorrin 2 => Sirohydrochlorin. Reaction R03947 (cysG), as in step 7 of module M00846.
3) Sirohydrochlorin => Cobalt-sirohydrochlorin. Reaction R05807. No gene is listed for this step.
4) Cobalt-sirohydrochlorin => Cobalt-factor III. Cobalt-sirohydrochlorin + S-Adenosyl-L-methionine <=> Cobalt-factor III + S-Adenosyl-L-homocysteine (R05808, EC 2.1.1.151). Catalysed by precorrin-2/cobalt-factor-2 C20-methyltransferase: QL104_03270.
5) Cobalt-factor III => Cobalt-precorrin 4. S-Adenosyl-L-methionine + Cobalt-factor III + Reduced acceptor <=> S-Adenosyl-L-homocysteine + Cobalt-precorrin 4 + Acceptor (R11580, EC 2.1.1.272). Catalysed by cobalt-precorrin 5A hydrolase / cobalt-factor III methyltransferase / precorrin-3B C17-methyltransferase: cobJ (QL104_03275).
6) Cobalt-precorrin 4 => Cobalt-precorrin 5A. Cobalt-precorrin 4 + S-Adenosyl-L-methionine <=> Cobalt-precorrin 5A + S-Adenosyl-L-homocysteine (R05810, EC 2.1.1.271). Catalysed by precorrin-4/cobalt-precorrin-4 C11-methyltransferase: cobM (QL104_19335).
7) Cobalt-precorrin 5A => Cobalt-precorrin 5B. Cobalt-precorrin 5A + H2O <=> Cobalt-precorrin 5B + Acetaldehyde (R07772, EC 3.7.1.12). Catalysed by cobalt-precorrin 5A hydrolase: QL104_19330; cobalt-precorrin 5A hydrolase / cobalt-factor III methyltransferase / precorrin-3B C17-methyltransferase: cobJ.
8) Cobalt-precorrin 5B => Cobalt-precorrin 6. Cobalt-precorrin 5B + S-Adenosyl-L-methionine <=> Cobalt-precorrin 6 + S-Adenosyl-L-homocysteine (R07773, EC 2.1.1.195). Catalysed by cobalt-precorrin-5B (C1)-methyltransferase: QL104_03250.
9) Cobalt-precorrin 6 => Cobalt-dihydro-precorrin 6. Cobalt-precorrin 6 + NADH + H+ <=> Cobalt-dihydro-precorrin 6 + NAD+ (R05812, EC 1.3.1.106). Catalysed by precorrin-6A/cobalt-precorrin-6A reductase: QL104_03245.
10) Cobalt-dihydro-precorrin 6 => Cobalt-precorrin 7. Cobalt-dihydro-precorrin 6 + S-Adenosyl-L-methionine <=> Cobalt-precorrin 7 + S-Adenosyl-L-homocysteine + CO2 (R07774, EC 2.1.1.196). Catalysed by precorrin-6B C5,15-methyltransferase / cobalt-precorrin-6B C5,C15-methyltransferase: cbiE (QL104_03255).
11) Cobalt-precorrin 7 => Cobalt-precorrin 8. Cobalt-precorrin 7 + S-Adenosyl-L-methionine <=> Cobalt-precorrin 8 + S-Adenosyl-L-homocysteine (R07775, EC 2.1.1.289). Catalysed by precorrin-6B C5,15-methyltransferase / cobalt-precorrin-6B C5,C15-methyltransferase: cbiE.
12) Cobalt-precorrin 8 <=> Cobyrinate (R05814, EC 5.4.99.60). Catalysed by precorrin-8X/cobalt-precorrin-8 methylmutase: QL104_03265.
13) Cobyrinate => Cob(II)yrinate a,c diamide. Cobyrinate + 2 L-Glutamine + 2 ATP + 2 H2O <=> Cob(II)yrinate a,c diamide + 2 L-Glutamate + 2 ADP + 2 Orthophosphate (R05815, EC 6.3.5.11). Catalysed by cobyrinic acid a,c-diamide synthase: QL104_22965.

Cobalamin biosynthesis, aerobic, uroporphyrinogen III => precorrin 2 => cobyrinate a,c-diamide (module M00925, partly present):
1) Uroporphyrinogen III => Precorrin 2. Reaction R03194 (cysG, QL104_09830, cobA, QL104_30360), as in step 6 of module M00846.
2) Precorrin 2 => Precorrin 3A. S-Adenosyl-L-methionine + Precorrin 2 <=> S-Adenosyl-L-homocysteine + Precorrin 3A + H+ (R03948, EC 2.1.1.130). Catalysed by precorrin-2/cobalt-factor-2 C20-methyltransferase: QL104_03270.
3) Precorrin 3A => Precorrin 3B. Precorrin 3A + Oxygen + NADH + H+ <=> Precorrin 3B + NAD+ + H2O (R05217, EC 1.14.13.83). Catalysed by precorrin-3B synthase: cobG (QL104_03260).
4) Precorrin 3B => Precorrin 4. S-Adenosyl-L-methionine + Precorrin 3B <=> S-Adenosyl-L-homocysteine + Precorrin 4 (R05180, EC 2.1.1.131). Catalysed by cobalt-precorrin 5A hydrolase / cobalt-factor III methyltransferase / precorrin-3B C17-methyltransferase: cobJ.
5) Precorrin 4 => Precorrin 5. S-Adenosyl-L-methionine + Precorrin 4 <=> S-Adenosyl-L-homocysteine + Precorrin 5 (R05181, EC 2.1.1.133). Catalysed by precorrin-4/cobalt-precorrin-4 C11-methyltransferase: cobM.
6) Precorrin 5 => Precorrin 6X. Precorrin 6X + Acetate + S-Adenosyl-L-homocysteine <=> Precorrin 5 + S-Adenosyl-L-methionine + H2O (R05219, EC 2.1.1.152). Catalysed by precorrin-6A synthase: cobF (QL104_11815).
7) Precorrin 6X => Precorrin 6Y. Precorrin 6Y + NADP+ <=> Precorrin 6X + NADPH + H+ (R05150, EC 1.3.1.54). Catalysed by precorrin-6A/cobalt-precorrin-6A reductase: QL104_03245.
8) Precorrin 6Y => Precorrin 8X. 2 S-Adenosyl-L-methionine + Precorrin 6Y <=> 2 S-Adenosyl-L-homocysteine + Precorrin 8X + CO2 (R05149, EC 2.1.1.132). Catalysed by precorrin-6B C5,15-methyltransferase / cobalt-precorrin-6B C5,C15-methyltransferase: cbiE.
9) Precorrin 8X <=> Hydrogenobyrinate (R05177, EC 5.4.99.61). Catalysed by precorrin-8X/cobalt-precorrin-8 methylmutase: QL104_03265.
10) Hydrogenobyrinate => Hydrogenobyrinate a,c diamide. Hydrogenobyrinate + 2 L-Glutamine + 2 ATP + 2 H2O <=> Hydrogenobyrinate a,c diamide + 2 Orthophosphate + 2 L-Glutamate + 2 ADP (R05224, EC 6.3.5.9). Catalysed by cobyrinic acid a,c-diamide synthase: QL104_22965.
11) Hydrogenobyrinate a,c diamide => Cob(II)yrinate a,c diamide. Hydrogenobyrinate a,c diamide + Cobalt ion + ATP + H2O <=> Cob(II)yrinate a,c diamide + Orthophosphate + ADP + H+ (R05227, EC 6.6.1.2). Catalysed by cobaltochelatase CobN: cobN (QL104_19310).

Further reactions:
* Coproporphyrin III => Fe-coproporphyrin III. Fe-coproporphyrin III + 2 H+ <=> Coproporphyrin III + Fe2+ (R11329, EC 4.99.1.9). Catalysed by protoporphyrin/coproporphyrin ferrochelatase: hemH.
* Siroheme => 12,18-Didecarboxysiroheme. Siroheme <=> 12,18-Didecarboxysiroheme + 2 CO2 (R12000, EC 4.1.1.111). Catalysed by siroheme decarboxylase: QL104_14270, QL104_14275, QL104_14280, QL104_14285.
* Cob(I)yrinate a,c diamide => Adenosyl cobyrinate a,c diamide. Cob(I)yrinate a,c diamide + ATP <=> Adenosyl cobyrinate a,c diamide + Triphosphate (R05220, EC 2.5.1.17). Catalysed by cob(I)alamin adenosyltransferase: QL104_24410; cob(I)alamin adenosyltransferase: cobO.
* Uroporphyrinogen I => Coproporphyrinogen I. Uroporphyrinogen I <=> Coproporphyrinogen I + 4 CO2 (R04972, EC 4.1.1.37). Catalysed by uroporphyrinogen decarboxylase: hemE.
* Protoporphyrin => Magnesium protoporphyrin. ATP + Protoporphyrin + Magnesium cation + H2O <=> ADP + Orthophosphate + Magnesium protoporphyrin + 2 H+ (R03877, EC 6.6.1.1). Catalysed by magnesium chelatase subunit I: QL104_19305.
* Fe2+ => Fe3+. Oxygen + 4 Fe2+ + 4 H+ <=> 4 Fe3+ + 2 H2O (R00078, EC 1.16.3.1). Catalysed by bacterioferritin: QL104_03045, bfr (QL104_24825), bfr (QL104_28140).
* Heme => Heme O. Heme + H2O + trans,trans-Farnesyl diphosphate <=> Heme O + Diphosphate (R07411, EC 2.5.1.141). Catalysed by heme o synthase: cyoE (QL104_15330), cyoE (QL104_25755), cyoE (QL104_00370).
* Heme O => Heme A. Heme O + H2O + 2 Acceptor <=> Heme A + 2 Reduced acceptor (R07412, EC 1.17.99.9). Catalysed by heme a synthase: QL104_00365.
* Heme => Biliverdin-IX-delta + Fe2+. Heme + 3 Reduced acceptor + 3 Oxygen <=> Biliverdin-IX-delta + CO + Fe2+ + 3 Acceptor + 3 H2O (R11816, EC 1.14.99.58). Catalysed by heme oxygenase (biliverdin-IX-beta and delta-forming): QL104_24035; heme oxygenase (biliverdin-IX-beta and delta-forming): QL104_24725.
* Heme => Biliverdin-IX-beta + Fe2+. Heme + 3 Reduced acceptor + 3 Oxygen <=> Biliverdin-IX-beta + CO + Fe2+ + 3 Acceptor + 3 H2O (R11817, EC 1.14.99.58). Catalysed by heme oxygenase (biliverdin-IX-beta and delta-forming): QL104_24035; heme oxygenase (biliverdin-IX-beta and delta-forming): QL104_24725.
* Dihydro-heme d1 => Heme d1. Dihydro-heme d1 + Acceptor <=> Heme d1 + Reduced acceptor (R12698). Catalysed by dihydro-heme d1 dehydrogenase: QL104_14255.
* Cob(I)alamin => Cobamide coenzyme. ATP + Cob(I)alamin <=> Triphosphate + Cobamide coenzyme (R01492, EC 2.5.1.17). Catalysed by cob(I)alamin adenosyltransferase: QL104_24410; cob(I)alamin adenosyltransferase: cobO.
* Cobinamide => Adenosyl cobinamide. ATP + Cobinamide <=> Triphosphate + Adenosyl cobinamide (R07268, EC 2.5.1.17). Catalysed by cob(I)alamin adenosyltransferase: QL104_24410; cob(I)alamin adenosyltransferase: cobO.

Modules complete in this genome:
* Heme biosynthesis, plants and bacteria, glutamate => heme (M00121)
* Cobalamin biosynthesis, cobyrinate a,c-diamide => cobalamin (M00122)
* Siroheme biosynthesis, glutamyl-tRNA => siroheme (M00846)
